RNA biosynthesis > transcriptional regulation > transcription factor (TCP)
Eragrostis curvula, MapMan bin assignment (PLAZA 5.0)

Identifier: 15.5.19
Parent bin: RNA biosynthesis > transcriptional regulation

Genes assigned to this bin (8):
EJB05_00321, EJB05_04164, EJB05_04174, EJB05_16893, EJB05_16942, EJB05_36843, EJB05_47369, EJB05_47843
